Organism: Corchorus capsularis

Inferred computationally, by protein orthology, from the curated rice pathway; names of forms and residue numbers follow that pathway's proteins.

Steps (the source gives no order):

Reaction 1: Conversion of apigenein to luteolin
Equation: NADPH + apigenin + O2 → H2O + luteolin + NADP+
Takes place in: cytosol

Reaction 2: Conversion of chrysoeriol to selgin
Equation: Chrysoeriol + O2 + NADPH → H2O + Selgin + NADP+
Takes place in: cytosol
Enzyme or catalyst: CCACVL1_28838 [endoplasmic reticulum membrane], flavonoid 3'-monooxygenase activity (EC 1.14.14.82)
Where:
  Chrysoeriol = 4',5,7-trihydroxy-3'-methoxyflavone
  Selgin = 3'-O-methyltricetin

Participating genes (1): CCACVL1_28838

Name of the pathway: Tricin biosynthesis
Plant Reactome R-CCP-9609573; GO: flavonoid biosynthetic process (GO:0009813)

Parent pathway: Secondary metabolism